AGORA2 Streptococcus australis ATCC 700641: CoA synthesis
Organism: Streptococcus australis ATCC 700641
10 reactions and 10 genes.

reaction | equation | compartment | EC | gene rule | PMID
2DHPL: 2 dehydropantoate formaldehyde lyase 3 methyl 2 oxobutanoate forming | 2-Dehydropantoate <-> 3-methyl-2-oxobutanoate + formaldehyde | cytosol | - | g.3629.peg.436 | -
ACPS1: acyl-carrier protein synthase | apoprotein + CoA -> acyl carrier protein + H+ + adenosine 3,5-bismonophosphate(4-) | cytosol | 2.7.8.7 | g.3629.peg.1186 or g.3629.peg.1309 | -
DPRr: 2 dehydropantoate 2 reductase | 2-Dehydropantoate + H+ + NADPH <-> NADP+ + (R)-Pantoate | cytosol | 1.1.1.169 | g.3629.peg.1802 | -
PNTK: Pantothenate Kinase | ATP + (R)-Pantothenate -> D-4-Phosphopantothenate + ADP + H+ | cytosol | 2.7.1.33 | 888833.3.388_7.peg | -
PPNCL3: Phosphopantothenate-Cysteine Ligase | D-4-Phosphopantothenate + ATP + L-cysteine -> N-((R)-4-Phosphopantothenoyl)-L-cysteine + AMP + H+ + Diphosphate | cytosol | 6.3.2.-, 6.3.2.5 | 888833.3.peg.781 | -
PPCDC: Phosphopantothenoylcysteine Decarboxylase | N-((R)-4-Phosphopantothenoyl)-L-cysteine + H+ -> CO2 + Pantetheine 4-phosphate | cytosol | 4.1.1.36 | 888833.3.782.peg | -
PTPAT: Phosphopantetheine Adenylyltransferase (Ec 2.7.7.3) | ATP + H+ + Pantetheine 4-phosphate -> Dephospho-CoA + Diphosphate | cytosol | - | 888833.3.1200_15.peg | -
DPCOAK: Dephospho Coenzyme A Kinase | ATP + Dephospho-CoA -> ADP + CoA + H+ | cytosol | 2.7.1.24 | 888833.3.249_12.peg | -
r0578: ATP:Pantothenate 4-Phosphotransferase | ATP + pantetheine <-> ADP + H+ + Pantetheine 4-phosphate | cytosol | 2.7.1.33 | 888833.3.388_7.peg | -
r0671: (R)-4-Phosphopantothenate:L-Cysteine Ligase Ec:6.3.2.5 | D-4-Phosphopantothenate + CTP + L-cysteine -> N-((R)-4-Phosphopantothenoyl)-L-cysteine + CMP + H+ + Diphosphate | cytosol | 6.3.2.5 | 888833.3.781.peg | -